Inositol transporters

Organism: Saccharomyces cerevisiae
Source: Reactome R-SCE-429593; GO: myo-inositol transport (GO:0015798)

Inferred computationally, by protein orthology, from the curated human pathway; names of forms and residue numbers follow that pathway's proteins.

References, PMID: 25819438

Parent pathway: SLC-mediated transmembrane transport

Steps:

1. HMIT co-transports myo-inositol with a proton
Equation: Ins [extracellular region] + H+ [extracellular region] -> H+ [cytosol] + Ins [cytosol]
Catalyst: ITR1 [plasma membrane], myo-inositol:proton symporter activity
Where:
  Ins = myo-inositol
References, PMID: 11500374

Genes (1): ITR1